superpathway of C28 brassinosteroid biosynthesis

Organism: Setaria italica
Source: SetariaCyc table of 20230103 (computationally predicted pathway/genome database)

Reactions in order:
1. H+ + teasterone + NADPH + dioxygen => 7-oxateasterone + NADP+ + H2O (EC 1.14.13; RXN-11537)
   no enzyme is linked to this step in the database
2. 7-oxateasterone => 7-oxatyphasterol (RXN-11539)
   no enzyme is linked to this step in the database
3. H+ + typhasterol + NADPH + dioxygen => 7-oxatyphasterol + NADP+ + H2O (EC 1.14.13; RXN-11538)
   no enzyme is linked to this step in the database
[brassinosteroid biosynthesis II]
4. campesterol => campest-4-en-3β-ol (EC 5.3.3.1; RXN-709)
   no enzyme is linked to this step in the database
5. campest-4-en-3β-ol + NAD+ => campest-4-en-3-one + NADH + H+ (EC 1.1.1.357; RXN-710)
   no enzyme is linked to this step in the database
6. H+ + campest-4-en-3-one + dioxygen + NADPH => (22α)-hydroxy-campest-4-en-3-one + H2O + NADP+ (EC 1.14.13; RXN-4231)
   enzyme: campest-4-en-3-one hydroxylase, encoded by Seita.9G480100, Seita.1G213000, Seita.7G132100
7. H+ + campesterol + dioxygen + NADPH => (22α)-hydroxy-campesterol + H2O + NADP+ (EC 1.14.13; RXN-4225)
   enzyme: campesterol,NADPH:oxygen oxidoreductase, encoded by Seita.9G480100, Seita.1G213000, Seita.7G132100
8. (22α)-hydroxy-campesterol + an oxidized electron carrier => (22α)-hydroxy-campest-4-en-3-one + a reduced two electron carrier (EC 1.1.99; RXN-4226)
   no enzyme is linked to this step in the database
9. H+ + (22α)-hydroxy-campest-4-en-3-one + NADPH => (22S,24R)-22-hydroxy-5α-ergostan-3-one + NADP+ (EC 1.3.1; RXN-4229)
   no enzyme is linked to this step in the database
   follows step 6
10. H+ + campest-4-en-3-one + NADPH => (5α)-campestan-3-one + NADP+ (EC 1.3.1; RXN-711)
   no enzyme is linked to this step in the database
   follows step 5
11. H+ + (5α)-campestan-3-one + dioxygen + NADPH => (22S,24R)-22-hydroxy-5α-ergostan-3-one + H2O + NADP+ (EC 1.14.13; RXN-4230)
   enzyme: (5α)-campestan-3-one hydroxylase, encoded by Seita.9G480100, Seita.1G213000, Seita.7G132100
12. (22S,24R)-22-hydroxy-5α-ergostan-3-one + a reduced two electron carrier => 6-deoxocathasterone + an oxidized electron carrier (EC 1.1; RXN-4228)
   no enzyme is linked to this step in the database
   follows step 9
13. (5α)-campestan-3-one + a reduced two electron carrier => campestanol + an oxidized electron carrier (EC 1.1; RXN-712)
   no enzyme is linked to this step in the database
   follows step 10
14. H+ + campestanol + dioxygen + NADPH => 6-deoxocathasterone + H2O + NADP+ (EC 1.14.13; RXN-773)
   enzyme: campestanol hydroxylase, encoded by Seita.9G480100, Seita.1G213000, Seita.7G132100
15. 6-deoxocathasterone + dioxygen + a reduced two electron carrier => 6-deoxoteasterone + H2O + an oxidized electron carrier (EC 1.14.99; RXN-774)
   enzyme: 6-deoxocathasterone hydroxylase, encoded by Seita.7G318000, Seita.8G027000
   follows step 12
16. 6-deoxoteasterone + an oxidized electron carrier => 3-dehydro-6-deoxoteasterone + a reduced two electron carrier (EC 1.1; RXN-775)
   no enzyme is linked to this step in the database
17. (22S,24R)-22-hydroxy-5α-ergostan-3-one + dioxygen + NADPH + H+ => 3-dehydro-6-deoxoteasterone + NADP+ + H2O (EC 1.14.13.112; RXN-11101)
   enzyme: (22S)-22-hydroxy-5alpha-campestan-3-one C-23 hydroxylase, encoded by Seita.5G139200, Seita.3G114000, Seita.8G166400
   follows step 9
18. H+ + (22α)-hydroxy-campest-4-en-3-one + NADPH + dioxygen => (22R,23R)-22,23-dihydroxy-campest-4-en-3-one + NADP+ + H2O (EC 1.14.13; RXN-11530)
   enzyme: (22S)-22-hydroxy-campest-4-en-3-one C-23 hydroxylase, encoded by Seita.5G139200, Seita.3G114000, Seita.8G166400
   follows step 8
19. H+ + (22α)-hydroxy-campesterol + NADPH + dioxygen => (22R,23R)-22,23-dihydroxycampesterol + NADP+ + H2O (EC 1.14.13; RXN-11529)
   enzyme: (22S)-22-hydroxy-campesterol C-23 hydroxylase, encoded by Seita.5G139200, Seita.3G114000, Seita.8G166400
   follows step 7
20. (22R,23R)-22,23-dihydroxycampesterol + an oxidized electron carrier => (22R,23R)-22,23-dihydroxy-campest-4-en-3-one + a reduced two electron carrier (EC 1.1.99; RXN-11533)
   no enzyme is linked to this step in the database
21. (22R,23R)-22,23-dihydroxy-campest-4-en-3-one + a reduced two electron carrier => 3-dehydro-6-deoxoteasterone + an oxidized electron carrier (EC 1.1; RXN-11534)
   no enzyme is linked to this step in the database
   follows step 18
22. 3-dehydro-6-deoxoteasterone + a reduced two electron carrier => 6-deoxotyphasterol + an oxidized electron carrier (EC 1.1; RXN-776)
   no enzyme is linked to this step in the database
   follows step 17, 16
23. a reduced two electron carrier + (22S,24R)-22-hydroxy-5α-ergostan-3-one => 3-epi-6-deoxocathasterone + an oxidized electron carrier (EC 1.1.99; RXN-11532)
   no enzyme is linked to this step in the database
   follows step 9
24. H+ + 3-epi-6-deoxocathasterone + NADPH + dioxygen => 6-deoxotyphasterol + NADP+ + H2O (EC 1.14.13; RXN-11531)
   enzyme: 3-epi-6-deoxocathasterone C-23 hydroxylase, encoded by Seita.5G139200, Seita.3G114000, Seita.8G166400

Genes (8): Seita.9G480100, Seita.1G213000, Seita.7G132100, Seita.7G318000, Seita.8G027000, Seita.5G139200, Seita.3G114000, Seita.8G166400

Identifier: PWY-6544
Sub-pathways: brassinosteroid biosynthesis II
Evidence in the reference record: experimental
References: PMID 17138693, 12529536

Summary (from the reference record of this pathway):
Brassinosteroids (BRs) are steroidal hormones that regulate the growth and development of plants. The most abundant and widely occurring BRs are C28 steroids, and among them, brassinolide (BL) is the most biologically active one. The biosynthesis pathway of BL was initially elucidated by extensive metabolic studies which suggested parallel-branched pathways, namely the early and late C-6 oxidation pathways (brassinosteroid biosynthesis I). In all plant species examined to date, the 6-deoxo intermediates are predominant indicating that the late C-6 oxidation branch is the main route. Following the identification and biochemical characterization of CYP P450s involved in BR biosynthesis, an early C-22 oxidation branch (brassinosteroid biosynthesis II) was proposed which was indicated to be the dominant route leading to BL biosynthesis. More recently, a new shortcut via C-23 hydroxylation following C-22 oxidation was demonstrated (brassinosteroid biosynthesis II). Additional modifications (for example, lactonization) of the intermediates have also been reported [PMID 18685225]. The BL biosynthesis pathway may be best represented as a grid where substantial interconnections between the different proposed routes exist [PMID 17138693, 12529536].
